Pathway: Fructose and mannose metabolism - Streptomyces griseochromogenes
KEGG pathway sgs00051
Organism: Streptomyces griseochromogenes (Prokaryotes > Bacteria > Actinomycetota > Streptomyces)
Derived from the reference map by orthology, which does not show that the pathway is active here.
Class: Metabolism > Carbohydrate metabolism

GDP-Man biosynthesis, Fru-6P => GDP-Man (module M01000, complete in this genome)
1. D-Fructose 6-phosphate <=> D-Mannose 6-phosphate. D-Mannose 6-phosphate <=> D-Fructose 6-phosphate (R00772, EC 5.3.1.8). Catalysed by mannose-6-phosphate isomerase: AVL59_42870.
2. D-Mannose 6-phosphate <=> D-Mannose 1-phosphate (R01818, EC 5.4.2.8). Catalysed by phosphomannomutase: AVL59_42880, AVL59_05320; mannose-1-phosphate guanylyltransferase / phosphomannomutase: AVL59_33330.
3. D-Mannose 1-phosphate => GDP-mannose. GTP + D-Mannose 1-phosphate <=> Diphosphate + GDP-mannose (R00885, EC 2.7.7.13). Catalysed by mannose-1-phosphate guanylyltransferase: AVL59_42935; mannose-1-phosphate guanylyltransferase / phosphomannomutase: AVL59_33330.

Further reactions
* D-Fructose => D-Fructose 6-phosphate. ATP + D-Fructose <=> ADP + D-Fructose 6-phosphate (R00760, EC 2.7.1.4). Catalysed by fructokinase: AVL59_36635.
* D-Fructose 6-phosphate => D-Fructose 1,6-bisphosphate. ATP + D-Fructose 6-phosphate <=> ADP + D-Fructose 1,6-bisphosphate (R00756, EC 2.7.1.11). Catalysed by ATP-dependent phosphofructokinase / diphosphate-dependent phosphofructokinase: AVL59_31545, AVL59_37605, AVL59_07760.
* D-Fructose 1,6-bisphosphate => D-Fructose 6-phosphate. D-Fructose 1,6-bisphosphate + H2O <=> D-Fructose 6-phosphate + Orthophosphate (R00762, EC 3.1.3.11). Catalysed by fructose-1,6-bisphosphatase II: AVL59_06080.
* D-Fructose 6-phosphate <=> D-Fructose 1,6-bisphosphate. Diphosphate + D-Fructose 6-phosphate <=> Orthophosphate + D-Fructose 1,6-bisphosphate (R00764, EC 2.7.1.90). Catalysed by ATP-dependent phosphofructokinase / diphosphate-dependent phosphofructokinase: AVL59_31545, AVL59_37605, AVL59_07760.
* D-Fructose 1,6-bisphosphate <=> D-Glyceraldehyde 3-phosphate. D-Fructose 1,6-bisphosphate <=> Glycerone phosphate + D-Glyceraldehyde 3-phosphate (R01068, EC 4.1.2.13). Catalysed by fructose-bisphosphate aldolase, class II: AVL59_01865, AVL59_29820.
* D-Glyceraldehyde 3-phosphate <=> Glycerone phosphate (R01015, EC 5.3.1.1). Catalysed by triosephosphate isomerase (TIM): AVL59_36580.
* D-Fructose 1-phosphate <=> Glycerone phosphate + D-Glyceraldehyde (R02568, EC 4.1.2.13). Catalysed by fructose-bisphosphate aldolase, class II: AVL59_01865, AVL59_29820.
* D-Fructose 1-phosphate => D-Fructose 1,6-bisphosphate. ATP + D-Fructose 1-phosphate <=> ADP + D-Fructose 1,6-bisphosphate (R13203, EC 2.7.1.56). Catalysed by 1-phosphofructokinase: AVL59_43855.
* D-Fructose => D-Fructose 1-phosphate. Protein N(pi)-phospho-L-histidine + D-Fructose <=> Protein histidine + D-Fructose 1-phosphate (R03232, EC 2.7.1.202). Catalysed by fructose PTS system EIIBC or EIIC component: AVL59_43850.
* D-Mannose => D-Mannose 6-phosphate. Protein N(pi)-phospho-L-histidine + D-Mannose <=> Protein histidine + D-Mannose 6-phosphate (R02630, EC 2.7.1.191). Catalysed by mannose PTS system EIIBCA component: AVL59_42860.
* GDP-mannose => GDP-D-mannuronate. GDP-mannose + H2O + 2 NAD+ <=> GDP-D-mannuronate + 2 NADH + 2 H+ (R00880, EC 1.1.1.132). Catalysed by GDP-mannose 6-dehydrogenase: AVL59_31095.
* D-Sorbitol <=> D-Fructose. D-Sorbitol + NAD+ <=> D-Fructose + NADH + H+ (R00875, EC 1.1.1.14). Catalysed by L-iditol 2-dehydrogenase: AVL59_12550, AVL59_39155.
* alpha-D-Glucose <=> D-Fructose (R00878, EC 5.3.1.5). Catalysed by xylose isomerase: AVL59_30995.
* D-Sorbitol => alpha-D-Glucose. D-Sorbitol + Oxygen <=> alpha-D-Glucose + Hydrogen peroxide (R11620, EC 1.1.3.41). Catalysed by alditol oxidase: AVL59_12365.
* L-Fuculose 1-phosphate => (S)-Lactaldehyde + Glycerone phosphate. L-Fuculose 1-phosphate <=> Glycerone phosphate + (S)-Lactaldehyde (R02262, EC 4.1.2.17). Catalysed by L-fuculose-phosphate aldolase: AVL59_36030.
* D-Allose 6-phosphate <=> D-Allulose 6-phosphate (R09030, EC 5.3.1.6). Catalysed by ribose 5-phosphate isomerase B: AVL59_40600, AVL59_27950.
* L-Fucose => L-Fucono-1,5-lactone. L-Fucose + NAD+ <=> L-Fucono-1,5-lactone + NADH + H+ (R08926, EC 1.1.1.122). Catalysed by D-threo-aldose 1-dehydrogenase: AVL59_16170.
* L-Fucono-1,5-lactone => L-Fuconate. L-Fucono-1,5-lactone + H2O <=> L-Fuconate (R10689, EC 3.1.1.120). Catalysed by L-fucono-1,5-lactonase: AVL59_16180.
* L-Fuconate => 2-Dehydro-3-deoxy-L-fuconate. L-Fuconate <=> 2-Dehydro-3-deoxy-L-fuconate + H2O (R03688, EC 4.2.1.68). Catalysed by L-fuconate dehydratase: AVL59_16160.
* D-Mannitol 1-phosphate <=> Mannitol. D-Mannitol 1-phosphate + H2O <=> Mannitol + Orthophosphate (R02167, EC 3.1.3.22). Catalysed by mannitol-1-/sugar-/sorbitol-6-phosphatase: AVL59_34320, AVL59_38865, AVL59_28645.

Modules complete in this genome
* GDP-Man biosynthesis, Fru-6P => GDP-Man (M01000)
